Organism: Butyrivibrio proteoclasticus. Proteins placed by automatic annotation (unreviewed entries).

Sub-pathway: D-glyceraldehyde 3-phosphate and glycerone phosphate from D-glucose
Step 2 of 4: glucose-6-phosphate isomerase (EC 5.3.1.9). Genes: pgi (SAMN04487928_110108, A0A1I5TYV5)
  alpha-D-glucose 6-phosphate = beta-D-fructose 6-phosphate [RHEA:11816]
Step 3 of 4: diphosphate--fructose-6-phosphate 1-phosphotransferase (EC 2.7.1.90). Genes: pfp (SAMN04487928_10353, A0A1I5R0E7), pfp (SAMN04487928_1183, A0A1I5VLU2)
  beta-D-fructose 6-phosphate + diphosphate = beta-D-fructose 1,6-bisphosphate + phosphate + H(+) [RHEA:13613]
Step 3 of 4: 6-phosphofructokinase (EC 2.7.1.11). Genes: pfkA (SAMN04487928_106112, A0A1I5SJZ4), pfkA (SAMN04487928_13237, A0A1I5XHH0)
  beta-D-fructose 6-phosphate + ATP = beta-D-fructose 1,6-bisphosphate + ADP + H(+) [RHEA:16109]

Sub-pathway: D-glyceraldehyde 3-phosphate from glycerone phosphate
Step 1 of 1: triose-phosphate isomerase (EC 5.3.1.1). Genes: tpiA (SAMN04487928_104108, A0A1I5RNU2)
  D-glyceraldehyde 3-phosphate = dihydroxyacetone phosphate [RHEA:18585]

Sub-pathway: pyruvate from D-glyceraldehyde 3-phosphate
Step 2 of 5: phosphoglycerate kinase (EC 2.7.2.3). Genes: pgk (SAMN04487928_104109, A0A1I5RN40)
  (2R)-3-phosphoglycerate + ATP = (2R)-3-phospho-glyceroyl phosphate + ADP [RHEA:14801]
Step 3 of 5: phosphoglycerate mutase (2,3-diphosphoglycerate-dependent) (EC 5.4.2.11); phosphoglycerate mutase (2,3-diphosphoglycerate-independent) (EC 5.4.2.12). Genes: gpmI (SAMN04487928_10255, A0A1I5QCL0)
  (2R)-2-phosphoglycerate = (2R)-3-phosphoglycerate [RHEA:15901]
Step 4 of 5: phosphopyruvate hydratase (EC 4.2.1.11). Genes: eno (SAMN04487928_1462, A0A1I5YGK9)
  (2R)-2-phosphoglycerate = phosphoenolpyruvate + H2O [RHEA:10164]
Step 5 of 5: pyruvate kinase (EC 2.7.1.40). Genes: SAMN04487928_11671 (A0A1I5VBW8)
  pyruvate + ATP = phosphoenolpyruvate + ADP + H(+) [RHEA:18157]

Pathway: glycolysis (carbohydrate degradation) in Butyrivibrio proteoclasticus.
